Glycogen biosynthesis in Thermoclostridium caenicola

Class: Glycan biosynthesis. Proteins placed by automatic annotation (unreviewed entries).

Member: glucose-1-phosphate adenylyltransferase (EC 2.7.7.27). Genes: glgC (SAMN05444373_102913, A0A1M6H412)
  alpha-D-glucose 1-phosphate + ATP + H(+) = ADP-alpha-D-glucose + diphosphate [RHEA:12120]
Member: starch synthase (EC 2.4.1.21). Genes: glgA (SAMN05444373_100712, A0A1M6DAD9), glgA (SAMN05444373_100776, A0A1M6DG46)
  [(1->4)-alpha-D-glucosyl](n) + ADP-alpha-D-glucose = [(1->4)-alpha-D-glucosyl](n+1) + ADP + H(+) [RHEA:18189]
Other members. Genes: glgB (SAMN05444373_100812, A0A1M6DKK2)
